Organism: Pseudobacter ginsenosidimutans. Proteins placed by automatic annotation (unreviewed entries).

Member: aldose 1-epimerase (EC 5.1.3.3). Genes: EV199_5060 (A0A4Q7MLN1), EV199_0634 (A0A4Q7N0I7), EV199_5613 (A0A4V2EZ68)
  alpha-D-glucose = beta-D-glucose [RHEA:10264]

Pathway: hexose metabolism (carbohydrate metabolism) in Pseudobacter ginsenosidimutans.
